L-tryptophan biosynthesis in Thauera linaloolentis 47Lol = DSM 12138

Class: Amino-acid biosynthesis. Proteins placed by automatic annotation (unreviewed entries).

Sub-pathway: L-tryptophan from chorismate
Step 1 of 5: anthranilate synthase (EC 4.1.3.27). Genes: trpE (C666_16940, N6YQW6)
  chorismate + L-glutamine = anthranilate + pyruvate + L-glutamate + H(+) [RHEA:21732]
Step 2 of 5: anthranilate phosphoribosyltransferase (EC 2.4.2.18). Genes: trpD (C666_17080, N6YQT5)
  N-(5-phospho-beta-D-ribosyl)anthranilate + diphosphate = 5-phospho-alpha-D-ribose 1-diphosphate + anthranilate [RHEA:11768]
Step 3 of 5: phosphoribosylanthranilate isomerase (EC 5.3.1.24). Genes: trpF (C666_02840, N6YF58)
  N-(5-phospho-beta-D-ribosyl)anthranilate = 1-(2-carboxyphenylamino)-1-deoxy-D-ribulose 5-phosphate [RHEA:21540]
Step 4 of 5: indole-3-glycerol-phosphate synthase (EC 4.1.1.48). Genes: trpC (C666_17085, N6YXC0)
  1-(2-carboxyphenylamino)-1-deoxy-D-ribulose 5-phosphate + H(+) = (1S,2R)-1-C-(indol-3-yl)glycerol 3-phosphate + CO2 + H2O [RHEA:23476]
Step 5 of 5: tryptophan synthase (EC 4.2.1.20). Genes: trpB (C666_12890, N6YWS2), trpA (C666_02830, N6Z708), trpB (C666_02835, N6ZD95)
  (1S,2R)-1-C-(indol-3-yl)glycerol 3-phosphate + L-serine = D-glyceraldehyde 3-phosphate + L-tryptophan + H2O [RHEA:10532]
